Organism: Paracoccus jeotgali. Proteins placed by automatic annotation (unreviewed entries).

Sub-pathway: UDP-N-acetyl-alpha-D-glucosamine from N-acetyl-alpha-D-glucosamine 1-phosphate
Step 1 of 1: UDP-N-acetylglucosamine diphosphorylase (EC 2.7.7.23); glucosamine-1-phosphate N-acetyltransferase (EC 2.3.1.157). Genes: glmU (CYR75_10825, A0A2K9MGD6)
  N-acetyl-alpha-D-glucosamine 1-phosphate + UTP + H(+) = UDP-N-acetyl-alpha-D-glucosamine + diphosphate [RHEA:13509]
  alpha-D-glucosamine 1-phosphate + acetyl-CoA = N-acetyl-alpha-D-glucosamine 1-phosphate + CoA + H(+) [RHEA:13725]

Pathway: UDP-N-acetyl-alpha-D-glucosamine biosynthesis (nucleotide-sugar biosynthesis) in Paracoccus jeotgali.
